Protein biosynthesis > organelle machinery > mitochondrial ribosome > large ribosomal subunit proteome
Eucalyptus grandis, MapMan bin assignment (PLAZA 5.0)

Identifier: 17.7.1.1
Parent bin: Protein biosynthesis > organelle machinery > mitochondrial ribosome
Child terms with annotated genes: Protein biosynthesis > organelle machinery > mitochondrial ribosome > large ribosomal subunit proteome > component mtRPL1 (1); Protein biosynthesis > organelle machinery > mitochondrial ribosome > large ribosomal subunit proteome > component mtRPL11 (1); Protein biosynthesis > organelle machinery > mitochondrial ribosome > large ribosomal subunit proteome > component mtRPL13 (1); Protein biosynthesis > organelle machinery > mitochondrial ribosome > large ribosomal subunit proteome > component mtRPL14 (1); Protein biosynthesis > organelle machinery > mitochondrial ribosome > large ribosomal subunit proteome > component mtRPL15 (1); Protein biosynthesis > organelle machinery > mitochondrial ribosome > large ribosomal subunit proteome > component mtRPL17 (1); Protein biosynthesis > organelle machinery > mitochondrial ribosome > large ribosomal subunit proteome > component mtRPL18 (10); Protein biosynthesis > organelle machinery > mitochondrial ribosome > large ribosomal subunit proteome > component mtRPL19 (1); Protein biosynthesis > organelle machinery > mitochondrial ribosome > large ribosomal subunit proteome > component mtRPL20 (1); Protein biosynthesis > organelle machinery > mitochondrial ribosome > large ribosomal subunit proteome > component mtRPL21 (1); Protein biosynthesis > organelle machinery > mitochondrial ribosome > large ribosomal subunit proteome > component mtRPL22 (1); Protein biosynthesis > organelle machinery > mitochondrial ribosome > large ribosomal subunit proteome > component mtRPL23 (1); Protein biosynthesis > organelle machinery > mitochondrial ribosome > large ribosomal subunit proteome > component mtRPL24 (1); Protein biosynthesis > organelle machinery > mitochondrial ribosome > large ribosomal subunit proteome > component mtRPL27 (1); Protein biosynthesis > organelle machinery > mitochondrial ribosome > large ribosomal subunit proteome > component mtRPL28 (1); Protein biosynthesis > organelle machinery > mitochondrial ribosome > large ribosomal subunit proteome > component mtRPL29 (1); Protein biosynthesis > organelle machinery > mitochondrial ribosome > large ribosomal subunit proteome > component mtRPL30 (3); Protein biosynthesis > organelle machinery > mitochondrial ribosome > large ribosomal subunit proteome > component mtRPL33 (1); Protein biosynthesis > organelle machinery > mitochondrial ribosome > large ribosomal subunit proteome > component mtRPL36 (2); Protein biosynthesis > organelle machinery > mitochondrial ribosome > large ribosomal subunit proteome > component mtRPL2-C-terminal (1); Protein biosynthesis > organelle machinery > mitochondrial ribosome > large ribosomal subunit proteome > component mtRPL3 (1); Protein biosynthesis > organelle machinery > mitochondrial ribosome > large ribosomal subunit proteome > component mtRPL4 (1); Protein biosynthesis > organelle machinery > mitochondrial ribosome > large ribosomal subunit proteome > component mtRPL6 (1); Protein biosynthesis > organelle machinery > mitochondrial ribosome > large ribosomal subunit proteome > component mtRPL7/L12 (3); Protein biosynthesis > organelle machinery > mitochondrial ribosome > large ribosomal subunit proteome > component mtRPL9 (1)

Protein biosynthesis > organelle machinery > mitochondrial ribosome > large ribosomal subunit proteome > component mtRPL1 (1):
LOC104425006

Protein biosynthesis > organelle machinery > mitochondrial ribosome > large ribosomal subunit proteome > component mtRPL11 (1):
- LOC104422844 (50S ribosomal protein L11)

Protein biosynthesis > organelle machinery > mitochondrial ribosome > large ribosomal subunit proteome > component mtRPL13 (1):
LOC104422690

Protein biosynthesis > organelle machinery > mitochondrial ribosome > large ribosomal subunit proteome > component mtRPL14 (1):
- LOC104442375 (50S ribosomal protein HLP, mitochondrial)

Protein biosynthesis > organelle machinery > mitochondrial ribosome > large ribosomal subunit proteome > component mtRPL15 (1):
LOC104418152

Protein biosynthesis > organelle machinery > mitochondrial ribosome > large ribosomal subunit proteome > component mtRPL17 (1):
- LOC104415873 (50S ribosomal protein L17)

Protein biosynthesis > organelle machinery > mitochondrial ribosome > large ribosomal subunit proteome > component mtRPL18 (10):
- Eucgr.F00508
- Eucgr.F00510
- Eucgr.F00513
- Eucgr.F00518
- Eucgr.F00521
- Eucgr.F00526
- Eucgr.K01592
- LOC104447926 (50S ribosomal protein L18)
- LOC104447929 (50S ribosomal protein L18-like)
- LOC104447931 (50S ribosomal protein L18)

Protein biosynthesis > organelle machinery > mitochondrial ribosome > large ribosomal subunit proteome > component mtRPL19 (1):
- LOC104417657 (50S ribosomal protein L19, chloroplastic)

Protein biosynthesis > organelle machinery > mitochondrial ribosome > large ribosomal subunit proteome > component mtRPL20 (1):
LOC104433901

Protein biosynthesis > organelle machinery > mitochondrial ribosome > large ribosomal subunit proteome > component mtRPL21 (1):
- Eucgr.L02565

Protein biosynthesis > organelle machinery > mitochondrial ribosome > large ribosomal subunit proteome > component mtRPL22 (1):
- LOC104456274 (39S ribosomal protein L22, mitochondrial)

Protein biosynthesis > organelle machinery > mitochondrial ribosome > large ribosomal subunit proteome > component mtRPL23 (1):
- LOC104418266 (uncharacterized LOC104418266)

Protein biosynthesis > organelle machinery > mitochondrial ribosome > large ribosomal subunit proteome > component mtRPL24 (1):
LOC104426647

Protein biosynthesis > organelle machinery > mitochondrial ribosome > large ribosomal subunit proteome > component mtRPL27 (1):
LOC104453327

Protein biosynthesis > organelle machinery > mitochondrial ribosome > large ribosomal subunit proteome > component mtRPL28 (1):
LOC104457224

Protein biosynthesis > organelle machinery > mitochondrial ribosome > large ribosomal subunit proteome > component mtRPL29 (1):
LOC104418414

Protein biosynthesis > organelle machinery > mitochondrial ribosome > large ribosomal subunit proteome > component mtRPL30 (3):
Eucgr.B01894, Eucgr.B01013, LOC104423707

Protein biosynthesis > organelle machinery > mitochondrial ribosome > large ribosomal subunit proteome > component mtRPL33 (1):
Eucgr.F01166

Protein biosynthesis > organelle machinery > mitochondrial ribosome > large ribosomal subunit proteome > component mtRPL36 (2):
Eucgr.C01530, LOC104436924

Protein biosynthesis > organelle machinery > mitochondrial ribosome > large ribosomal subunit proteome > component mtRPL2-C-terminal (1):
- LOC104416724 (60S ribosomal protein L2, mitochondrial)

Protein biosynthesis > organelle machinery > mitochondrial ribosome > large ribosomal subunit proteome > component mtRPL3 (1):
LOC104415296

Protein biosynthesis > organelle machinery > mitochondrial ribosome > large ribosomal subunit proteome > component mtRPL4 (1):
LOC104452645

Protein biosynthesis > organelle machinery > mitochondrial ribosome > large ribosomal subunit proteome > component mtRPL6 (1):
LOC108954243

Protein biosynthesis > organelle machinery > mitochondrial ribosome > large ribosomal subunit proteome > component mtRPL7/L12 (3):
LOC104445821, LOC104414025, LOC104441925

Protein biosynthesis > organelle machinery > mitochondrial ribosome > large ribosomal subunit proteome > component mtRPL9 (1):
- LOC104457008 (50S ribosomal protein L9)
